Organism: Capsella grandiflora
Source: PlantRegMap
Method: promoter scan with the factor's binding motif, no further support

Genes with the motif in their promoter (273):
Cagra.0050s0041, Cagra.0056s0029, Cagra.0062s0019, Cagra.0096s0041, Cagra.0110s0011, Cagra.0133s0089, Cagra.0133s0090, Cagra.0147s0024, Cagra.0147s0025, Cagra.0147s0046, Cagra.0147s0055, Cagra.0196s0004, Cagra.0239s0003, Cagra.0239s0015, Cagra.0239s0060, Cagra.0248s0116, Cagra.0255s0021, Cagra.0263s0003, Cagra.0316s0027, Cagra.0316s0061, Cagra.0338s0009, Cagra.0349s0001, Cagra.0349s0003, Cagra.0380s0029, Cagra.0380s0064,
Cagra.0402s0052, Cagra.0407s0006, Cagra.0407s0007, Cagra.0434s0032, Cagra.0483s0092, Cagra.0501s0005, Cagra.0531s0014, Cagra.0542s0025, Cagra.0568s0104, Cagra.0568s0163, Cagra.0568s0222, Cagra.0578s0035, Cagra.0596s0004, Cagra.0596s0024, Cagra.0596s0031, Cagra.0605s0040, Cagra.0605s0059, Cagra.0605s0083, Cagra.0612s0013, Cagra.0612s0109, Cagra.0635s0018, Cagra.0664s0049, Cagra.0684s0028, Cagra.0686s0034, Cagra.0690s0001,
Cagra.0690s0011, Cagra.0690s0012, Cagra.0690s0048, Cagra.0691s0003, Cagra.0716s0072, Cagra.0799s0052, Cagra.0802s0002, Cagra.0805s0011, Cagra.0808s0008, Cagra.0897s0074, Cagra.0917s0006, Cagra.0917s0022, Cagra.0917s0026, Cagra.0925s0020, Cagra.0932s0005, Cagra.1013s0035, Cagra.10175s0002, Cagra.10445s0010, Cagra.10445s0011, Cagra.10496s0001, Cagra.1062s0009, Cagra.10664s0002, Cagra.1078s0006, Cagra.1078s0008, Cagra.1080s0008,
Cagra.1080s0009, Cagra.1085s0067, Cagra.1085s0077, Cagra.1090s0004, Cagra.11026s0006, Cagra.1103s0006, Cagra.1111s0030, Cagra.1125s0002, Cagra.11315s0006, Cagra.1150s0031, Cagra.1157s0007, Cagra.1183s0005, Cagra.1194s0010, Cagra.1194s0042, Cagra.1194s0050, Cagra.1226s0042, Cagra.1226s0072, Cagra.1232s0006, Cagra.12402s0001, Cagra.1262s0018, Cagra.1262s0026, Cagra.1268s0013, Cagra.13056s0008, Cagra.13099s0001, Cagra.1336s0013,
Cagra.1336s0028, Cagra.1360s0006, Cagra.1361s0052, Cagra.1361s0060, Cagra.1365s0003, Cagra.1365s0004, Cagra.13768s0013, Cagra.1383s0061, Cagra.1393s0001, Cagra.1393s0002, Cagra.1410s0003, Cagra.1504s0038, Cagra.1508s0008, Cagra.15365s0002, Cagra.15669s0001, Cagra.1582s0003, Cagra.15997s0001, Cagra.16119s0001, Cagra.1642s0007, Cagra.1648s0003, Cagra.1670s0008, Cagra.1670s0019, Cagra.1670s0022, Cagra.1671s0004, Cagra.1671s0051,
Cagra.1671s0201, Cagra.1671s0305, Cagra.1671s0325, Cagra.1671s0363, Cagra.1695s0013, Cagra.1696s0001, Cagra.1707s0002, Cagra.1725s0018, Cagra.1725s0019, Cagra.1725s0047, Cagra.1725s0063, Cagra.1742s0040, Cagra.1757s0012, Cagra.1777s0028, Cagra.1822s0024, Cagra.1822s0056, Cagra.1822s0058, Cagra.1822s0082, Cagra.18315s0005, Cagra.1890s0002, Cagra.1917s0006, Cagra.1957s0007, Cagra.1961s0025, Cagra.1961s0056, Cagra.1961s0091,
Cagra.1961s0096, Cagra.1968s0103, Cagra.1984s0001, Cagra.1984s0002, Cagra.20130s0001, Cagra.20132s0008, Cagra.2098s0017, Cagra.2098s0047, Cagra.2098s0055, Cagra.2117s0016, Cagra.2129s0008, Cagra.2175s0015, Cagra.2179s0052, Cagra.2197s0027, Cagra.2236s0042, Cagra.2236s0043, Cagra.2236s0044, Cagra.22465s0001, Cagra.22847s0003, Cagra.2300s0003, Cagra.2324s0002, Cagra.23298s0001, Cagra.2337s0004, Cagra.2374s0043, Cagra.2374s0044,
Cagra.2381s0010, Cagra.23824s0002, Cagra.23907s0001, Cagra.2407s0004, Cagra.24542s0001, Cagra.24586s0001, Cagra.2460s0007, Cagra.2460s0024, Cagra.24760s0001, Cagra.25207s0001, Cagra.25489s0005, Cagra.2552s0023, Cagra.2566s0011, Cagra.2622s0032, Cagra.2675s0002, Cagra.2675s0003, Cagra.2694s0003, Cagra.27358s0001, Cagra.2776s0012, Cagra.2793s0006, Cagra.2834s0001, Cagra.2848s0047, Cagra.2897s0013, Cagra.2968s0002, Cagra.3132s0027,
Cagra.3136s0001, Cagra.3166s0027, Cagra.3166s0052, Cagra.3181s0011, Cagra.3285s0005, Cagra.3356s0021, Cagra.3359s0009, Cagra.3392s0008, Cagra.3392s0009, Cagra.3449s0009, Cagra.3501s0028, Cagra.3501s0085, Cagra.3501s0089, Cagra.3501s0092, Cagra.3501s0158, Cagra.3598s0010, Cagra.3598s0011, Cagra.3745s0019, Cagra.3756s0010, Cagra.3821s0002, Cagra.3954s0032, Cagra.4003s0017, Cagra.4003s0043, Cagra.4031s0039, Cagra.4085s0006,
Cagra.4122s0005, Cagra.4169s0006, Cagra.4247s0007, Cagra.4395s0017, Cagra.4395s0060, Cagra.4395s0071, Cagra.4395s0162, Cagra.4396s0001, Cagra.4396s0029, Cagra.4456s0008, Cagra.4622s0003, Cagra.4739s0012, Cagra.4739s0013, Cagra.4909s0043, Cagra.5058s0006, Cagra.5105s0003, Cagra.5163s0001, Cagra.5235s0001, Cagra.5393s0002, Cagra.5414s0027, Cagra.5414s0044, Cagra.5478s0001, Cagra.5478s0002, Cagra.5478s0004, Cagra.5497s0027,
Cagra.5588s0022, Cagra.5928s0001, Cagra.5950s0003, Cagra.6019s0002, Cagra.6019s0004, Cagra.6169s0001, Cagra.6254s0008, Cagra.6321s0001, Cagra.6357s0007, Cagra.6594s0013, Cagra.6845s0047, Cagra.6845s0067, Cagra.7055s0005, Cagra.7094s0012, Cagra.7102s0004, Cagra.7484s0002, Cagra.7658s0001, Cagra.8284s0006, Cagra.8436s0005, Cagra.9017s0006, Cagra.9388s0002, Cagra.9490s0016, Cagra.9757s0008

Regulon: Cagra.0434s0026 targets
